# Solute transport > carrier-mediated transport > DMT superfamily

Organism: Lonicera japonica
Source: MapMan bin assignment (PLAZA 5.0)

Solute transport > carrier-mediated transport > DMT superfamily > NST-TPT group (56):
- Lj1A1126G55
- Lj1A1127G48
- Lj1A1201T79
- Lj1A161T61
- Lj1A808T27
- Lj1A869G53
- Lj1A9G43
- Lj1C949T3
- Lj1P979T26
- Lj2A1024G55
- Lj2A1079G32
- Lj2A203T55
- Lj2A271T35
- Lj2A387T45
- Lj2A568G44
- Lj2A82T22
- Lj2C1051T6
- Lj2C596T3
- Lj3A1041T80
- Lj3A231G6
- Lj3A957T38
- Lj4A623G14
- Lj4A891G48
- Lj4C842T16
- Lj4C861G5
- Lj5A169T94
- Lj6A780T48
- Lj6A792T38
- Lj6C60G7
- Lj6C700T8
- Lj7A382T69
- Lj7A428T29
- Lj7A503T49
- Lj7A522T31
- Lj7C339G13
- Lj7C595T16
- Lj7P559T52
- Lj7P630T36
- Lj7P637T25
- Lj7P720T47
- Lj8A141G34
- Lj8A479G58
- Lj8A73G47
- Lj8C124T8
- Lj8C238T10
- Lj8C450G4
- Lj8C718T0
- Lj8P167T28
- Lj9A408T81
- Lj9A409G92
- Lj9A576T41
- Lj9C447T2
- Lj9C592G6
- Lj9P160T6
- Lj9P174T15
- Lju3824A0T32

Solute transport > carrier-mediated transport > DMT superfamily > nucleobase cation transporter (UPS) (3):
- Lj6A779G76
- Lj6A779T73
- Lju41A3T70

Solute transport > carrier-mediated transport > DMT superfamily > glutathione transporter (CLT) (2):
- Lj1A278G60
- Lj4A740T31

Solute transport > carrier-mediated transport > DMT superfamily > solute transporter (NIPA) (12):
- Lj8A530G14
- Lj9A390T65
- Lj4P507T36
- Lj7A304G18
- Lj7A260G18
- Lj1C289T9
- Lj9C300T6
- Lj6C389G3
- Lj4P516T28
- Lj1C297T2
- Lj7A619T48
- Lj5C261G4

Solute transport > carrier-mediated transport > DMT superfamily > solute transporter (UmamiT) (79):
Lj2C149T5, Lj6P34G13, Lj7P587T11, Lj4C621T3, Lj2A100T70, Lj6A40T10, Lj7A376T35, Lj1A152T46, Lj8A344G10, Lj9A423T70, Lj2C148T22, Lj6P603T1, Lj4A621T41, Lj7A338T35, Lj3A1050T28, Lj4A696G53, Lj7P588T11, Lj7C373G3, Lj4C790T11, Lj7A587G23, Lj4A857G20, Lj6P589T1, Lj7A409G59, Lj3A1050T29, Lj5A244T55,
Lj1A933T64, Lj5C245T6, Lj6C36G6, Lju41A32T68, Lj3C972G3, Lj4C700G2, Lj7A413G33, Lj9A727T22, Lj2A576G24, Lj6C588G11, Lj7A413T40, Lj9A656T49, Lju41A32T67, Lj6E36T0, Lj8C1G6, Lj1A1030G34, Lj8A344G11, Lj9C609T19, Lj9A316T44, Lj6P590T4, Lj7A588G13, Lj7A373T37, Lj6P603T0, Lj2A589G34, Lj2A410T63,
Lj6P589T0, Lj2C148T21, Lj6A29T62, Lj1A933T65, Lj7A588G14, Lj2C589G5, Lj6C662T6, Lj1C1083T2, Lj7C412T9, Lj2A218T56, Lj5C245G2, Lj4A249G56, Lj7A589T63, Lj7A372G41, Lj6P590T5, Lj2A577G28, Lj2C148T20, Lj2P148T60, Lj4A31G85, Lj7A143G23, Lj2A577T33, Lj2A576G23, Lj2A148T69, Lj3C972G2, Lj4C699G4,
Lj6A34T16, Lj6P604T16, Lj7C412T8, Lj5A324G63

Solute transport > carrier-mediated transport > DMT superfamily > organic cation transporter (PUP) (17):
Lj1A1183T69, Lj1P1183T53, Lj2A340T26, Lj2C309T10, Lj2P247T65, Lj2P309T51, Lj4A726T60, Lj4A731G48, Lj4A731T48, Lj4C731T7, Lj4C93T6, Lj4P732T26, Lj4P93T37, Lj5A232G98, Lj5A232T98, Lj7C552G3, Lj9A716T44

Solute transport > carrier-mediated transport > DMT superfamily > solute transporter (TPPT) (8):
Lj1A85T20 Lj2C1132G7 Lj2C134T15 Lj3A232G40 Lj6A63T26 Lj7A726G25 Lj8C454T7 Lj8C481T0

Identifier: 24.2.1
Parent bin: Solute transport > carrier-mediated transport
Child terms with annotated genes: Solute transport > carrier-mediated transport > DMT superfamily > NST-TPT group (56); Solute transport > carrier-mediated transport > DMT superfamily > nucleobase cation transporter (UPS) (3); Solute transport > carrier-mediated transport > DMT superfamily > glutathione transporter (CLT) (2); Solute transport > carrier-mediated transport > DMT superfamily > solute transporter (NIPA) (12); Solute transport > carrier-mediated transport > DMT superfamily > solute transporter (UmamiT) (79); Solute transport > carrier-mediated transport > DMT superfamily > organic cation transporter (PUP) (17); Solute transport > carrier-mediated transport > DMT superfamily > solute transporter (TPPT) (8)
